Organism: Zea mays Il14H
Source: MaizeGDB_E2P2_Il14H E2P2 pathway table (computationally predicted pathway/genome database)

Reactions in order:
1. 4-methyl-5-(2-phosphooxyethyl)thiazole + 4-amino-2-methyl-5-(diphosphooxymethyl)pyrimidine + H+ => thiamine phosphate + diphosphate (EC 2.5.1.3)
   enzyme: thiamine phosphate synthase, encoded by Zm00028ab141870, Zm00028ab241280, Zm00028ab271530, Zm00028ab397240
2. thiamine phosphate + H2O => thiamine + phosphate (EC 3.1.3.100)
   enzyme: thiamine phosphate phosphatase, encoded by Zm00028ab165870, Zm00028ab367350
3. thiamine + ATP => H+ + thiamine diphosphate + AMP (EC 2.7.6.2)
   enzyme: thiamine diphosphokinase, encoded by Zm00028ab134640, Zm00028ab145610, Zm00028ab293220, Zm00028ab317870

Genes (10): Zm00028ab141870, Zm00028ab241280, Zm00028ab271530, Zm00028ab397240, Zm00028ab165870, Zm00028ab367350, Zm00028ab134640, Zm00028ab145610, Zm00028ab293220, Zm00028ab317870

The pathway described above is: thiamine diphosphate biosynthesis IV (eukaryotes)

Identifier: PWY-6908
Synonyms: thiamin diphosphate biosynthesis IV (eukaryotes); vitamin B1 biosynthesis IV (eukaryotes); thiamine diphosphate biosynthesis (plants)
Pathway class: Thiamine Diphosphate Biosynthesis
Linked pathways: 4-amino-2-methyl-5-(diphosphooxymethyl)pyrimidine -> 4-amino-2-methyl-5-diphosphomethylpyrimidine biosynthesis II; 4-methyl-5-(2-phosphooxyethyl)thiazole -> thiazole biosynthesis III
Evidence in the reference record: computational

Summary (from the reference record of this pathway):
General Background Thiamine diphosphate, also known as vitamin B1, is known to play a fundamental role in energy metabolism. It is an essential cofactor for a variety of enzymes such as transketolase, pyruvate dehydrogenase, pyruvate decarboxylase, and α-ketoglutarate dehydrogenase [PMID 15326535]. Its discovery followed from the original early research on the anti-beriberi factor found in rice bran. Beriberi, a neurological disease, was particularly prevalent in Asia, where the refining of rice resulted in the removal of the thiamine-containing husk. Thiamine is synthesized de novo by microorganisms, plants and some lower eukaryotes (e.g. Plasmodium), but not by higher eukaryotes, which must obtain it through their diet. About This Pathway Thiamine biosynthesis is composed of the separate formation of the pyrimidine and thiazole moieties, which are subsequently coupled to form thiamine phosphate (see thiamine diphosphate biosynthesis II (Bacillus)). This pathway describes the last part of the thiamine biosynthesis pathway in Staphylococcus aureus - the coupling of the two moieties of thiamine, the thiazole and the pyrimidine, forming thiamine phosphate, and its phosphorylation to the biologically active form, thiamine diphosphate. While most bacteria achieve this phosphorylation in a single step, catalyzed by thiamine monophosphate kinase (thiL) (see thiamine diphosphate biosynthesis II (Bacillus)), eukaryotes lack that enzyme and instead utilize a pathway where thiamine phosphate is first dephosphorylated to thiamine, which is then diphosphorylated to thiamine diphosphate (see superpathway of thiamine diphosphate biosynthesis III (eukaryotes)) [PMID 19888457]. The first step in this pathway is catalyzed in Arabidopsis by the TH1 gene product, a multifunctional, chloroplast-localized protein capable of catalyzing several sequential steps in thiamine (vitamin B1) biosynthesis [PMID 17174261, 16666289]. The next step, Thiamine phosphate phosphatase, has been detected in partially purified Arabidopsis extracts, and was associated with a low molecular weight (~10 kD) protein [PMID 16666289]. However, the exact identity of this enzyme is still not known. The last step in the pathway is catalyzed in Arabidopsis by two similar cytosolic proteins, TPK1 and TPK2 [PMID 17611796]. The subcellular compartmentalization of thiamine biosynthesis is a subject of on-going investigation. While the Arabidopsis proteins TH1, ThiC, and TH1, which catalyze the early parts of the pathway, all localize to the chloroplasts [PMID 18048325, 18332905, 17174261, 11575719], the downstream TPK1 and TPK2 enzymes are both cytosolic in Arabidopsis [PMID 17611796], suggesting that intermediates in the vitamin B1 biosynthesis pathway may need to be transported out of organelles for TPP synthesis to be completed.
